Organism: Homo sapiens
Evidence: text mining, prediction, high-throughput screens or automatic expansion of pathway diagrams; not curated as such by hand

Text-mined or predicted regulation:
- CTCF (Transcriptional repressor CTCF) regulates transcription of [this gene product] [PAZAR, DoRothEA confidence D; PMID 21795385]
- E2F1 (Transcription factor E2F1) regulates transcription of [this gene product] [PAZAR, DoRothEA confidence D; PMID 21310950]
- E2F4 (Transcription factor E2F4) regulates transcription of [this gene product] [PAZAR, DoRothEA confidence D; PMID 21247883]
- ETS1 (Protein C-ets-1) regulates transcription of [this gene product] [PAZAR, DoRothEA confidence D; PMID 20019798]
- TP53 (Cellular tumor antigen p53) regulates transcription of [this gene product] [PAZAR, DoRothEA confidence D; PMID 21394211]
- Transcription factors without a cited paper, each regulates transcription of [this gene product]: ADNP, PRDM14, ZNF644, ZNF766 [ReMap, DoRothEA confidence D]; EGR1, ESR1, HNF4A, RUNX1, TFAP2C [PAZAR, DoRothEA confidence D]; REST [ENCODE-proximal, ReMap, DoRothEA confidence D]; TCF4 [ENCODE-proximal]; ZNF263 [PAZAR, ReMap, DoRothEA confidence B]

Target: DISP3
Identifier: Q9P2K9
Protein name: Protein dispatched homolog 3